Protein glycosylation in Microthyrium microscopicum

Class: Protein modification. Proteins placed by automatic annotation (unreviewed entries).

Member: UDP-N-acetylglucosamine--dolichyl-phosphate N-acetylglucosaminephosphotransferase (EC 2.7.8.15). Genes: BT63DRAFT_405611 (A0A6A6U1S2)
  a di-trans,poly-cis-dolichyl phosphate + UDP-N-acetyl-alpha-D-glucosamine = an N-acetyl-alpha-D-glucosaminyl-diphospho-di-trans,poly-cis-dolichol + UMP [RHEA:13289]
Member: dolichyldiphosphatase (EC 3.6.1.43). Genes: BT63DRAFT_384905 (A0A6A6ULN9)
  a di-trans,poly-cis-dolichyl diphosphate + H2O = a di-trans,poly-cis-dolichyl phosphate + phosphate + H(+) [RHEA:14385]
Member: dolichyl-phosphate-mannose--protein mannosyltransferase (EC 2.4.1.109). Genes: BT63DRAFT_473831 (A0A6A6UQM5)
  a di-trans,poly-cis-dolichyl beta-D-mannosyl phosphate + L-seryl-[protein] = 3-O-(alpha-D-mannosyl)-L-seryl-[protein] + a di-trans,poly-cis-dolichyl phosphate + H(+) [RHEA:17377]
  a di-trans,poly-cis-dolichyl beta-D-mannosyl phosphate + L-threonyl-[protein] = 3-O-(alpha-D-mannosyl)-L-threonyl-[protein] + a di-trans,poly-cis-dolichyl phosphate + H(+) [RHEA:53396]
Member: dolichyl-phosphate beta-D-mannosyltransferase (EC 2.4.1.83). Genes: BT63DRAFT_428335 (A0A6A6TZ59)
  a di-trans,poly-cis-dolichyl phosphate + GDP-alpha-D-mannose = a di-trans,poly-cis-dolichyl beta-D-mannosyl phosphate + GDP [RHEA:21184]
Member: dolichyl-diphosphooligosaccharide--protein glycotransferase (EC 2.4.99.18). Genes: BT63DRAFT_381281 (A0A6A6UT29)
  a di-trans,poly-cis-dolichyl diphosphooligosaccharide + L-asparaginyl-[protein] = N(4)-(oligosaccharide-(1->4)-N-acetyl-beta-D-glucosaminyl-(1->4)-N-acetyl-beta-D-glucosaminyl)-L-asparaginyl-[protein] + a di-trans,poly-cis-dolichyl diphosphate + H(+) [RHEA:22980]
Member: GDP-Man:Man2GlcNAc2-PP-dolichol alpha-1,6-mannosyltransferase (EC 2.4.1.257); GDP-Man:Man1GlcNAc2-PP-dolichol alpha-1,3-mannosyltransferase (EC 2.4.1.132). Genes: BT63DRAFT_422709 (A0A6A6UJ06)
  an alpha-D-Man-(1->3)-beta-D-Man-(1->4)-beta-D-GlcNAc-(1->4)-alpha-D-GlcNAc-diphospho-di-trans,poly-cis-dolichol + GDP-alpha-D-mannose = an alpha-D-Man-(1->3)-[alpha-D-Man-(1->6)]-beta-D-Man-(1->4)-beta-D-GlcNAc-(1->4)-alpha-D-GlcNAc-diphospho-di-trans,poly-cis-dolichol + GDP + H(+) [RHEA:29519]
  a beta-D-Man-(1->4)-beta-D-GlcNAc-(1->4)-alpha-D-GlcNAc-diphospho-di-trans,poly-cis-dolichol + GDP-alpha-D-mannose = an alpha-D-Man-(1->3)-beta-D-Man-(1->4)-beta-D-GlcNAc-(1->4)-alpha-D-GlcNAc-diphospho-di-trans,poly-cis-dolichol + GDP + H(+) [RHEA:29515]
Member: GDP-Man:Man3GlcNAc2-PP-dolichol alpha-1,2-mannosyltransferase (EC 2.4.1.131). Genes: BT63DRAFT_368028 (A0A6A6US30)
  an alpha-D-Man-(1->3)-[alpha-D-Man-(1->6)]-beta-D-Man-(1->4)-beta-D-GlcNAc-(1->4)-alpha-D-GlcNAc-diphospho-di-trans,poly-cis-dolichol + 2 GDP-alpha-D-mannose = an alpha-D-Man-(1->2)-alpha-D-Man-(1->2)-alpha-D-Man-(1->3)-[alpha-D-Man-(1->6)]-beta-D-Man-(1->4)-beta-D-GlcNAc-(1->4)-alpha-D-GlcNAc-diphospho-di-trans,poly-cis-dolichol + 2 GDP + 2 H(+) [RHEA:29523]
Member: dolichyl-P-Man:Man5GlcNAc2-PP-dolichol alpha-1,3-mannosyltransferase (EC 2.4.1.258). Genes: BT63DRAFT_422880 (A0A6A6UJM9)
  an alpha-D-Man-(1->2)-alpha-D-Man-(1->2)-alpha-D-Man-(1->3)-[alpha-D-Man-(1->6)]-beta-D-Man-(1->4)-beta-D-GlcNAc-(1->4)-alpha-D-GlcNAc-diphospho-di-trans,poly-cis-dolichol + a di-trans,poly-cis-dolichyl beta-D-mannosyl phosphate = an alpha-D-Man-(1->2)-alpha-D-Man-(1->2)-alpha-D-Man-(1->3)-[alpha-D-Man-(1->3)-alpha-D-Man-(1->6)]-beta-D-Man-(1->4)-beta-D-GlcNAc-(1->4)-alpha-D-GlcNAc-diphospho-di-trans,poly-cis-dolichol + a di-trans,poly-cis-dolichyl phosphate + H(+) [RHEA:29527]
Member: dolichyl-P-Man:Man7GlcNAc2-PP-dolichol alpha-1,6-mannosyltransferase (EC 2.4.1.260). Genes: BT63DRAFT_450006 (A0A6A6UT86)
  an alpha-D-Man-(1->2)-alpha-D-Man-(1->2)-alpha-D-Man-(1->3)-[alpha-D-Man-(1->2)-alpha-D-Man-(1->3)-alpha-D-Man-(1->6)]-beta-D-Man-(1->4)-beta-D-GlcNAc-(1->4)-alpha-D-GlcNAc-diphospho-di-trans,poly-cis-dolichol + a di-trans,poly-cis-dolichyl beta-D-mannosyl phosphate = an alpha-D-Man-(1->2)-alpha-D-Man-(1->2)-alpha-D-Man-(1->3)-[alpha-D-Man-(1->2)-alpha-D-Man-(1->3)-[alpha-D-Man-(1->6)]-alpha-D-Man-(1->6)]-beta-D-Man-(1->4)-beta-D-GlcNAc-(1->4)-alpha-D-GlcNAc-diphospho-di-trans,poly-cis-dolichol + a di-trans,poly-cis-dolichyl phosphate + H(+) [RHEA:29535]
Member: dolichyl-P-Glc:Glc2Man9GlcNAc2-PP-dolichol alpha-1,2-glucosyltransferase (EC 2.4.1.256). Genes: BT63DRAFT_421010 (A0A6A6UKL9)
  an alpha-D-Glc-(1->3)-alpha-D-Glc-(1->3)-alpha-D-Man-(1->2)-alpha-D-Man-(1->2)-alpha-D-Man-(1->3)-[alpha-D-Man-(1->2)-alpha-D-Man-(1->3)-[alpha-D-Man-(1->2)-alpha-D-Man-(1->6)]-alpha-D-Man-(1->6)]-beta-D-Man-(1->4)-beta-D-GlcNAc-(1->4)-alpha-D-GlcNAc-diphospho-di-trans,poly-cis-dolichol + a di-trans,poly-cis-dolichyl beta-D-glucosyl phosphate = a alpha-D-Glc-(1->2)-alpha-D-Glc-(1->3)-alpha-D-Glc-(1->3)-alpha-D-Man-(1->2)-alpha-D-Man-(1->2)-alpha-D-Man-(1->3)-[alpha-D-Man-(1->2)-alpha-D-Man-(1->3)-[alpha-D-Man-(1->2)-alpha-D-Man-(1->6)]-alpha-D-Man-(1->6)]-beta-D-Man-(1->4)-beta-D-GlcNAc-(1->4)-alpha-D-GlcNAc-diphospho-di-trans,poly-cis-dolichol + a di-trans,poly-cis-dolichyl phosphate + H(+) [RHEA:29543]
Member: dolichyl-P-Glc:Glc1Man9GlcNAc2-PP-dolichol alpha-1,3-glucosyltransferase (EC 2.4.1.265). Genes: BT63DRAFT_420679 (A0A6A6UVH5)
  an alpha-D-Glc-(1->3)-alpha-D-Man-(1->2)-alpha-D-Man-(1->2)-alpha-D-Man-(1->3)-[alpha-D-Man-(1->2)-alpha-D-Man-(1->3)-[alpha-D-Man-(1->2)-alpha-D-Man-(1->6)]-alpha-D-Man-(1->6)]-beta-D-Man-(1->4)-beta-D-GlcNAc-(1->4)-alpha-D-GlcNAc-diphospho-di-trans,poly-cis-dolichol + a di-trans,poly-cis-dolichyl beta-D-glucosyl phosphate = an alpha-D-Glc-(1->3)-alpha-D-Glc-(1->3)-alpha-D-Man-(1->2)-alpha-D-Man-(1->2)-alpha-D-Man-(1->3)-[alpha-D-Man-(1->2)-alpha-D-Man-(1->3)-[alpha-D-Man-(1->2)-alpha-D-Man-(1->6)]-alpha-D-Man-(1->6)]-beta-D-Man-(1->4)-beta-D-GlcNAc-(1->4)-alpha-D-GlcNAc-diphospho-di-trans,poly-cis-dolichol + a di-trans,poly-cis-dolichyl phosphate + H(+) [RHEA:31307]
Member: ditrans,polycis-polyprenyl diphosphate synthase [(2E,6E)-farnesyl diphosphate specific] (EC 2.5.1.87). Genes: BT63DRAFT_395727 (A0A6A6UUQ0)
  n isopentenyl diphosphate + (2E,6E)-farnesyl diphosphate = a di-trans,poly-cis-polyprenyl diphosphate + n diphosphate [RHEA:53008]
Member: dolichyl-phosphate-mannose--protein mannosyltransferase (EC 2.4.1.109). Genes: BT63DRAFT_445978 (A0A6A6UMA1), BT63DRAFT_395162 (A0A6A6UUL9)
  a di-trans,poly-cis-dolichyl beta-D-mannosyl phosphate + L-threonyl-[protein] = 3-O-(alpha-D-mannosyl)-L-threonyl-[protein] + a di-trans,poly-cis-dolichyl phosphate + H(+) [RHEA:53396]
  a di-trans,poly-cis-dolichyl beta-D-mannosyl phosphate + L-seryl-[protein] = 3-O-(alpha-D-mannosyl)-L-seryl-[protein] + a di-trans,poly-cis-dolichyl phosphate + H(+) [RHEA:17377]
Member: mannosyl-oligosaccharide 1,2-alpha-mannosidase (EC 3.2.1.113). Genes: BT63DRAFT_465411 (A0A6A6TV91), BT63DRAFT_425331 (A0A6A6UCQ2)
  N(4)-(alpha-D-Man-(1->2)-alpha-D-Man-(1->2)-alpha-D-Man-(1->3)-[alpha-D-Man-(1->2)-alpha-D-Man-(1->3)-[alpha-D-Man-(1->2)-alpha-D-Man-(1->6)]-alpha-D-Man-(1->6)]-beta-D-Man-(1->4)-beta-D-GlcNAc-(1->4)-beta-D-GlcNAc)-L-asparaginyl-[protein] (N-glucan mannose isomer 9A1,2,3B1,2,3) + 4 H2O = N(4)-(alpha-D-Man-(1->3)-[alpha-D-Man-(1->3)-[alpha-D-Man-(1->6)]-alpha-D-Man-(1->6)]-beta-D-Man-(1->4)-beta-D-GlcNAc-(1->4)-beta-D-GlcNAc)-L-asparaginyl-[protein] (N-glucan mannose isomer 5A1,2) + 4 beta-D-mannose [RHEA:56008]
  N(4)-(alpha-D-Man-(1->2)-alpha-D-Man-(1->2)-alpha-D-Man-(1->3)-[alpha-D-Man-(1->3)-[alpha-D-Man-(1->2)-alpha-D-Man-(1->6)]-alpha-D-Man-(1->6)]-beta-D-Man-(1->4)-beta-D-GlcNAc-(1->4)-beta-D-GlcNAc)-L-asparaginyl-[protein] (N-glucan mannose isomer 8A1,2,3B1,3) + 3 H2O = N(4)-(alpha-D-Man-(1->3)-[alpha-D-Man-(1->3)-[alpha-D-Man-(1->6)]-alpha-D-Man-(1->6)]-beta-D-Man-(1->4)-beta-D-GlcNAc-(1->4)-beta-D-GlcNAc)-L-asparaginyl-[protein] (N-glucan mannose isomer 5A1,2) + 3 beta-D-mannose [RHEA:56028]
Member: mannosyl-oligosaccharide 1,2-alpha-mannosidase (EC 3.2.1.113). Genes: BT63DRAFT_298037 (A0A6A6U6U8), BT63DRAFT_274348 (A0A6A6U9U6), BT63DRAFT_137254 (A0A6A6UN14)
  N(4)-(alpha-D-Man-(1->2)-alpha-D-Man-(1->2)-alpha-D-Man-(1->3)-[alpha-D-Man-(1->3)-[alpha-D-Man-(1->2)-alpha-D-Man-(1->6)]-alpha-D-Man-(1->6)]-beta-D-Man-(1->4)-beta-D-GlcNAc-(1->4)-beta-D-GlcNAc)-L-asparaginyl-[protein] (N-glucan mannose isomer 8A1,2,3B1,3) + 3 H2O = N(4)-(alpha-D-Man-(1->3)-[alpha-D-Man-(1->3)-[alpha-D-Man-(1->6)]-alpha-D-Man-(1->6)]-beta-D-Man-(1->4)-beta-D-GlcNAc-(1->4)-beta-D-GlcNAc)-L-asparaginyl-[protein] (N-glucan mannose isomer 5A1,2) + 3 beta-D-mannose [RHEA:56028]
  N(4)-(alpha-D-Man-(1->2)-alpha-D-Man-(1->2)-alpha-D-Man-(1->3)-[alpha-D-Man-(1->2)-alpha-D-Man-(1->3)-[alpha-D-Man-(1->2)-alpha-D-Man-(1->6)]-alpha-D-Man-(1->6)]-beta-D-Man-(1->4)-beta-D-GlcNAc-(1->4)-beta-D-GlcNAc)-L-asparaginyl-[protein] (N-glucan mannose isomer 9A1,2,3B1,2,3) + 4 H2O = N(4)-(alpha-D-Man-(1->3)-[alpha-D-Man-(1->3)-[alpha-D-Man-(1->6)]-alpha-D-Man-(1->6)]-beta-D-Man-(1->4)-beta-D-GlcNAc-(1->4)-beta-D-GlcNAc)-L-asparaginyl-[protein] (N-glucan mannose isomer 5A1,2) + 4 beta-D-mannose [RHEA:56008]
Member: polyprenal reductase (EC 1.3.1.94). Genes: BT63DRAFT_479920 (A0A6A6U8L4)
  a di-trans,poly-cis-dolichal + NADP(+) = a di-trans,poly-cis-polyprenal + NADPH + H(+) [RHEA:80727]
Other members. Genes: BT63DRAFT_393663 (A0A6A6TUX8), BT63DRAFT_111032 (A0A6A6TV82), BT63DRAFT_465528 (A0A6A6TXM1), BT63DRAFT_434445 (A0A6A6U081), BT63DRAFT_392659 (A0A6A6U0V9), BT63DRAFT_296412 (A0A6A6U7P4), BT63DRAFT_401004 (A0A6A6UC31), BT63DRAFT_385109 (A0A6A6UEW4), BT63DRAFT_399449 (A0A6A6UH53), BT63DRAFT_204911 (A0A6A6UIR3), BT63DRAFT_367833 (A0A6A6ULB8), BT63DRAFT_25661 (A0A6A6URX2), BT63DRAFT_445156 (A0A6A6US60), BT63DRAFT_436166 (A0A6A6UUS7)
